# Protein biosynthesis > ribosome biogenesis > small ribosomal subunit (SSU) > SSU processome > pre-40S ribosomal subunit nuclear assembly > UtpB module > assembly factor (UTP12)

Organism: Spirodela polyrhiza
Source: MapMan bin assignment (PLAZA 5.0)

Genes assigned to this bin (1):
- Spipo1G0061200

Identifier: 17.1.3.2.1.3.3
Parent bin: Protein biosynthesis > ribosome biogenesis > small ribosomal subunit (SSU) > SSU processome > pre-40S ribosomal subunit nuclear assembly > UtpB module
